A KEGG organism pathway
Organism: Anaerocellum danielii (Prokaryotes > Bacteria > other Bacillota > Anaerocellum)
The steps and any description are KEGG's general ones. This genome's genes are matched to them by orthology.

## Reactions
UDP-N-acetyl-alpha-D-glucosamine => UDP-N-acetyl-3-(1-carboxyvinyl)-D-glucosamine. Phosphoenolpyruvate + UDP-N-acetyl-alpha-D-glucosamine <=> UDP-N-acetyl-3-(1-carboxyvinyl)-D-glucosamine + Orthophosphate (R00660, EC 2.5.1.7). Catalysed by UDP-N-acetylglucosamine 1-carboxyvinyltransferase: murA (SOJ16_000203), SOJ16_000612, murA (SOJ16_000774).
UDP-N-acetyl-3-(1-carboxyvinyl)-D-glucosamine => UDP-N-acetylmuramate. UDP-N-acetylmuramate + NAD+ <=> UDP-N-acetyl-3-(1-carboxyvinyl)-D-glucosamine + NADH + H+ (R03191, EC 1.3.1.98). Catalysed by UDP-N-acetylmuramate dehydrogenase: murB (SOJ16_000295).
UDP-N-acetylmuramate => UDP-N-acetylmuramoyl-L-alanine. ATP + UDP-N-acetylmuramate + L-Alanine <=> ADP + Orthophosphate + UDP-N-acetylmuramoyl-L-alanine (R03193, EC 6.3.2.8). Catalysed by UDP-N-acetylmuramate--alanine ligase: murC (SOJ16_002527).
UDP-N-acetylmuramoyl-L-alanine => UDP-N-acetylmuramoyl-L-alanyl-D-glutamate. ATP + UDP-N-acetylmuramoyl-L-alanine + D-Glutamate <=> ADP + Orthophosphate + UDP-N-acetylmuramoyl-L-alanyl-D-glutamate (R02783, EC 6.3.2.9). Catalysed by UDP-N-acetylmuramoylalanine--D-glutamate ligase: murD (SOJ16_000771).
UDP-N-acetylmuramoyl-L-alanyl-gamma-D-glutamyl-L-lysine + D-Alanyl-D-alanine => UDPMurNAc(oyl-L-Ala-D-gamma-Glu-L-Lys-D-Ala-D-Ala). ATP + UDP-N-acetylmuramoyl-L-alanyl-gamma-D-glutamyl-L-lysine + D-Alanyl-D-alanine <=> ADP + Orthophosphate + UDPMurNAc(oyl-L-Ala-D-gamma-Glu-L-Lys-D-Ala-D-Ala) (R04573, EC 6.3.2.10). Catalysed by UDP-N-acetylmuramoyl-tripeptide--D-alanyl-D-alanine ligase: murF (SOJ16_000769).
UDPMurNAc(oyl-L-Ala-D-gamma-Glu-L-Lys-D-Ala-D-Ala) + di-trans,poly-cis-Undecaprenyl phosphate => MurAc(oyl-L-Ala-D-gamma-Glu-L-Lys-D-Ala-D-Ala)-diphospho-undecaprenol. UDPMurNAc(oyl-L-Ala-D-gamma-Glu-L-Lys-D-Ala-D-Ala) + di-trans,poly-cis-Undecaprenyl phosphate <=> UMP + MurAc(oyl-L-Ala-D-gamma-Glu-L-Lys-D-Ala-D-Ala)-diphospho-undecaprenol (R05629, EC 2.7.8.13). Catalysed by phospho-N-acetylmuramoyl-pentapeptide-transferase: mraY (SOJ16_000770).
MurAc(oyl-L-Ala-D-gamma-Glu-L-Lys-D-Ala-D-Ala)-diphospho-undecaprenol => Undecaprenyl-diphospho-N-acetylmuramoyl-(N-acetylglucosamine)-L-alanyl-gamma-D-glutamyl-L-lysyl-D-alanyl-D-alanine. MurAc(oyl-L-Ala-D-gamma-Glu-L-Lys-D-Ala-D-Ala)-diphospho-undecaprenol + UDP-N-acetyl-alpha-D-glucosamine <=> Undecaprenyl-diphospho-N-acetylmuramoyl-(N-acetylglucosamine)-L-alanyl-gamma-D-glutamyl-L-lysyl-D-alanyl-D-alanine + UDP (R05662, EC 2.4.1.227). Catalysed by UDP-N-acetylglucosamine--N-acetylmuramyl-(pentapeptide) pyrophosphoryl-undecaprenol N-acetylglucosamine transferase: murG (SOJ16_000773).
Undecaprenyl-diphospho-N-acetylmuramoyl-(N-acetylglucosamine)-L-alanyl-gamma-D-glutamyl-L-lysyl-D-alanyl-D-alanine => Undecaprenyl-diphospho-N-acetylmuramoyl-(N-acetylglucosamine)-L-alanyl-D-isoglutaminyl-L-lysyl-D-alanyl-D-alanine. ATP + Undecaprenyl-diphospho-N-acetylmuramoyl-(N-acetylglucosamine)-L-alanyl-gamma-D-glutamyl-L-lysyl-D-alanyl-D-alanine + Ammonia <=> ADP + Orthophosphate + Undecaprenyl-diphospho-N-acetylmuramoyl-(N-acetylglucosamine)-L-alanyl-D-isoglutaminyl-L-lysyl-D-alanyl-D-alanine (R05030, EC 6.3.5.13). Catalysed by lipid II isoglutaminyl synthase (glutamine-hydrolysing): SOJ16_001784; lipid II isoglutaminyl synthase (glutamine-hydrolysing): SOJ16_001785.
UDP-N-acetylmuramoyl-L-alanyl-D-glutamate => UDP-N-acetylmuramoyl-L-alanyl-gamma-D-glutamyl-meso-2,6-diaminopimelate. ATP + UDP-N-acetylmuramoyl-L-alanyl-D-glutamate + meso-2,6-Diaminoheptanedioate <=> ADP + Orthophosphate + UDP-N-acetylmuramoyl-L-alanyl-gamma-D-glutamyl-meso-2,6-diaminopimelate (R02788, EC 6.3.2.13). Catalysed by UDP-N-acetylmuramoyl-L-alanyl-D-glutamate--2,6-diaminopimelate ligase: SOJ16_000768.
UDP-N-acetylmuramoyl-L-alanyl-gamma-D-glutamyl-meso-2,6-diaminopimelate + D-Alanyl-D-alanine => UDP-N-acetylmuramoyl-L-alanyl-D-glutamyl-6-carboxy-L-lysyl-D-alanyl-D-alanine. ATP + UDP-N-acetylmuramoyl-L-alanyl-gamma-D-glutamyl-meso-2,6-diaminopimelate + D-Alanyl-D-alanine <=> ADP + Orthophosphate + UDP-N-acetylmuramoyl-L-alanyl-D-glutamyl-6-carboxy-L-lysyl-D-alanyl-D-alanine (R04617, EC 6.3.2.10). Catalysed by UDP-N-acetylmuramoyl-tripeptide--D-alanyl-D-alanine ligase: murF.
UDP-N-acetylmuramoyl-L-alanyl-D-glutamyl-6-carboxy-L-lysyl-D-alanyl-D-alanine + di-trans,poly-cis-Undecaprenyl phosphate => Undecaprenyl-diphospho-N-acetylmuramoyl-L-alanyl-D-glutamyl-meso-2,6-diaminopimeloyl-D-alanyl-D-alanine. UDP-N-acetylmuramoyl-L-alanyl-D-glutamyl-6-carboxy-L-lysyl-D-alanyl-D-alanine + di-trans,poly-cis-Undecaprenyl phosphate <=> UMP + Undecaprenyl-diphospho-N-acetylmuramoyl-L-alanyl-D-glutamyl-meso-2,6-diaminopimeloyl-D-alanyl-D-alanine (R05630, EC 2.7.8.13). Catalysed by phospho-N-acetylmuramoyl-pentapeptide-transferase: mraY.
Undecaprenyl-diphospho-N-acetylmuramoyl-L-alanyl-D-glutamyl-meso-2,6-diaminopimeloyl-D-alanyl-D-alanine => Undecaprenyl-diphospho-N-acetylmuramoyl-(N-acetylglucosamine)-L-alanyl-D-glutamyl-meso-2,6-diaminopimeloyl-D-alanyl-D-alanine. Undecaprenyl-diphospho-N-acetylmuramoyl-L-alanyl-D-glutamyl-meso-2,6-diaminopimeloyl-D-alanyl-D-alanine + UDP-N-acetyl-alpha-D-glucosamine <=> Undecaprenyl-diphospho-N-acetylmuramoyl-(N-acetylglucosamine)-L-alanyl-D-glutamyl-meso-2,6-diaminopimeloyl-D-alanyl-D-alanine + UDP (R05032, EC 2.4.1.227). Catalysed by UDP-N-acetylglucosamine--N-acetylmuramyl-(pentapeptide) pyrophosphoryl-undecaprenol N-acetylglucosamine transferase: murG.
UDP-N-acetyl-3-(1-carboxyvinyl)-D-glucosamine => UDP-N-acetylmuramate. UDP-N-acetylmuramate + NADP+ <=> UDP-N-acetyl-3-(1-carboxyvinyl)-D-glucosamine + NADPH + H+ (R03192, EC 1.3.1.98). Catalysed by UDP-N-acetylmuramate dehydrogenase: murB.
D-Alanine <=> D-Alanyl-D-alanine. ATP + 2 D-Alanine <=> ADP + Orthophosphate + D-Alanyl-D-alanine (R01150, EC 6.3.2.4). Catalysed by D-alanine-D-alanine ligase: SOJ16_002139.
trans,trans-Farnesyl diphosphate => di-trans,poly-cis-Undecaprenyl diphosphate. trans,trans-Farnesyl diphosphate + 8 Isopentenyl diphosphate <=> di-trans,poly-cis-Undecaprenyl diphosphate + 8 Diphosphate (R06447, EC 2.5.1.31). Catalysed by undecaprenyl diphosphate synthase: SOJ16_001812.
di-trans,poly-cis-Undecaprenyl diphosphate => di-trans,poly-cis-Undecaprenyl phosphate. di-trans,poly-cis-Undecaprenyl diphosphate + H2O <=> di-trans,poly-cis-Undecaprenyl phosphate + Orthophosphate (R05627, EC 3.6.1.27). Catalysed by undecaprenyl-diphosphatase: uppP (SOJ16_001832).

## Other genes on the map
SOJ16_002655: PBP1A family penicillin-binding protein [K05366; EC 2.4.99.28, 3.4.16.4]
ftsW (SOJ16_000772): putative lipid II flippase FtsW [K03588; EC 2.4.99.28]
rodA (SOJ16_001265): rod shape-determining protein RodA [K05837; EC 2.4.99.28]
mrdA (SOJ16_001261): penicillin-binding protein 2 [K05515; EC 3.4.16.4]
SOJ16_000767: stage V sporulation protein
(sporulation-specific: penicillin-binding protein)
SOJ16_001212: D-alanyl-D-alanine carboxypeptidase family protein [K07258; EC 3.4.16.4]
SOJ16_001236: D-alanyl-D-alanine carboxypeptidase family protein [K07258; EC 3.4.16.4]
SOJ16_001536: D-alanyl-D-alanine carboxypeptidase family protein [K07258; EC 3.4.16.4]

Name of this pathway: Peptidoglycan biosynthesis - Anaerocellum danielii
KEGG pathway cdan00550
Class: Metabolism > Glycan biosynthesis and metabolism

Peptidoglycan is a macromolecule made of long aminosugar strands cross-linked by short peptides. It forms the cell wall in bacteria surrounding the cytoplasmic membrane. The glycan strands are typically comprised of repeating N-acetylglucosamine (GlcNAc) and N-acetylmuramic acid (MurNAc) disaccharides. Each MurNAc is linked to a peptide of three to five amino acid residues. Disaccharide subunits are first assembled on the cytoplasmic side of the bacterial membrane on a polyisoprenoid anchor (lipid I and II). Polymerization of disaccharide subunits by transglycosylases and cross-linking of glycan strands by transpeptidases occur on the other side of the membrane. Bacterial cell wall biosynthesis inhibitors form a major class of antibiotics.
